MapMan bin: Coenzyme metabolism > prenylquinone biosynthesis > solanesyl diphosphate synthase activities
Species: Oryza brachyantha
Database: MapMan bin assignment (PLAZA 5.0)
Identifier: 7.8.2
Parent bin: Coenzyme metabolism > prenylquinone biosynthesis
Child terms with annotated genes: Coenzyme metabolism > prenylquinone biosynthesis > solanesyl diphosphate synthase activities > solanesyl diphosphate synthase (SPS1/2) (2); Coenzyme metabolism > prenylquinone biosynthesis > solanesyl diphosphate synthase activities > trans-long-chain prenyl diphosphate synthase (PPPS) (1)

Coenzyme metabolism > prenylquinone biosynthesis > solanesyl diphosphate synthase activities > solanesyl diphosphate synthase (SPS1/2) (2):
- LOC102703542 (probable solanesyl-diphosphate synthase 3, chloroplastic)
- LOC102721369 (solanesyl-diphosphate synthase 2, chloroplastic)

Coenzyme metabolism > prenylquinone biosynthesis > solanesyl diphosphate synthase activities > trans-long-chain prenyl diphosphate synthase (PPPS) (1):
- LOC102711165 (solanesyl-diphosphate synthase 1, mitochondrial)
